Organism: Amedibacterium intestinale 9CBEGH2, genome GCF_010537335.1 (Erysipelotrichia); 2 of 12 orthologous groups of one pathway present.

- MenH, 2-succinyl-6-hydroxy-2,4-cyclohexadiene-1-carboxylate synthase (COG0596; EC 4.2.99.20): A9CBEGH2_RS00985 (WP_163104138.1, 208 aa), A9CBEGH2_RS03585 (WP_118276659.1, 249 aa), A9CBEGH2_RS05900 (WP_115715316.1, 213 aa), A9CBEGH2_RS11860 (WP_115715734.1, 234 aa)
  5-enolpyruvoyl-6-hydroxy-2-succinyl-cyclohex-3-ene-1-carboxylate = (1R,6R)-6-hydroxy-2-succinyl-cyclohexa-2,4-diene-1-carboxylate + pyruvate
- MtnN, Futalosine hydrolase (COG0775; EC 3.2.2.26): A9CBEGH2_RS04765 (WP_118361877.1, 225 aa)
  futalosine + H2O = dehypoxanthine futalosine + hypoxanthine
Not found in this genome: MenF (COG1169), MenD (COG1165), MenC (COG1441), MenE/FadK (COG0318), MenB (COG0447), FadM (COG0824), MenA (COG1575), MqnA (COG1427), Add (COG1816), MqnD (COG2107)

Pathway or system: Menaquinone biosynthesis.
